Phytohormone action > abscisic acid > perception and signalling > receptor activities
Brassica rapa, MapMan bin assignment (PLAZA 5.0)

Identifier: 11.1.2.1
Parent bin: Phytohormone action > abscisic acid > perception and signalling
Child terms with annotated genes: Phytohormone action > abscisic acid > perception and signalling > receptor activities > cytoplasm-localized receptor complex (29); Phytohormone action > abscisic acid > perception and signalling > receptor activities > recruitment factor (CAR) (17); Phytohormone action > abscisic acid > perception and signalling > receptor activities > regulatory phosphatase positive regulator (EAR1) (3); Phytohormone action > abscisic acid > perception and signalling > receptor activities > plasma membrane-localized receptor (GTG) (2)

Phytohormone action > abscisic acid > perception and signalling > receptor activities > cytoplasm-localized receptor complex (29):
- BraA03t11354Z
- BraA06t24500Z
- BraA03t12355Z
- BraA06t27435Z
- BraA02t04849Z
- BraA03t11496Z
- BraA05t19739Z
- BraA01t01687Z
- BraA01t00936Z
- BraA04t18531Z
- BraA02t06878Z
- BraA09t40942Z
- BraA10t45120Z
- BraA08t35014Z
- BraA09t37860Z
- BraA02t06187Z
- BraA10t42336Z
- BraA03t10827Z
- BraA06t27492Z
- BraA10t43148Z
- BraA07t30206Z
- BraA03t09593Z
- BraA04t18401Z
- BraA03t14170Z
- BraA08t33317Z
- BraA05t19574Z
- BraA07t31445Z
- BraA01t01012Z
- BraA01t01873Z

Phytohormone action > abscisic acid > perception and signalling > receptor activities > recruitment factor (CAR) (17):
BraA06t27309Z, BraA09t39653Z, BraA04t16760Z, BraA09t37947Z, BraA04t17166Z, BraA02t06923Z, BraA07t30729Z, BraA07t30962Z, BraA05t22016Z, BraA07t31282Z, BraA09t39153Z, BraA04t16759Z, BraA08t32489Z, BraA02t08230Z, BraA03t13207Z, BraA07t31281Z, BraA05t20527Z

Phytohormone action > abscisic acid > perception and signalling > receptor activities > regulatory phosphatase positive regulator (EAR1) (3):
BraA02t05637Z, BraA03t10371Z, BraA10t43947Z

Phytohormone action > abscisic acid > perception and signalling > receptor activities > plasma membrane-localized receptor (GTG) (2):
BraA01t01833Z BraA02t06350Z
